# Nucleotide metabolism > purines > extracellular ATP

Organism: Sequoiadendron giganteum
Source: MapMan bin assignment (PLAZA 5.0)

Nucleotide metabolism > purines > extracellular ATP > ATP exporter (ANT1) (1):
SEGI_03567

Nucleotide metabolism > purines > extracellular ATP > apyrase (APY) (1):
SEGI_25082

Nucleotide metabolism > purines > extracellular ATP > nucleoside hydrolase (NSH3) (2):
SEGI_10554 SEGI_17311

Nucleotide metabolism > purines > extracellular ATP > adenine uptake transporter (AZG) (1):
SEGI_28716

Identifier: 6.1.6
Parent bin: Nucleotide metabolism > purines
Child terms with annotated genes: Nucleotide metabolism > purines > extracellular ATP > ATP exporter (ANT1) (1); Nucleotide metabolism > purines > extracellular ATP > apyrase (APY) (1); Nucleotide metabolism > purines > extracellular ATP > nucleoside hydrolase (NSH3) (2); Nucleotide metabolism > purines > extracellular ATP > adenine uptake transporter (AZG) (1)
